PlantSEED subsystem: Tryptophan metabolism

Organism: Theobroma cacao. PlantSEED functional roles with their genes and reactions; genes were assigned by protein similarity to curated Arabidopsis enzymes.

Anthranilate synthase, amidotransferase component (EC 4.1.3.27)
  genes: Thecc1EG011238t1
  L-Glutamine + Chorismate => Pyruvate + L-Glutamate + H+ + Anthranilate
Anthranilate synthase, aminase component (EC 4.1.3.27)
  genes: Thecc1EG041646t1, Thecc1EG042564t1
  L-Glutamine + Chorismate => Pyruvate + L-Glutamate + H+ + Anthranilate
Anthranilate phosphoribosyltransferase (EC 2.4.2.18)
  genes: Thecc1EG012099t1
  Anthranilate + PRPP => PPi + N-5-phosphoribosyl-anthranilate
Phosphoribosylanthranilate isomerase (EC 5.3.1.24)
  genes: Thecc1EG042488t1
  N-5-phosphoribosyl-anthranilate <=> 1-(2-carboxyphenylamino)-1-deoxyribulose 5-phosphate
Indole-3-glycerol phosphate synthase (EC 4.1.1.48)
  genes: Thecc1EG002434t1, Thecc1EG045386t1, Thecc1EG002432t1, Thecc1EG002431t1
  H+ + 1-(2-carboxyphenylamino)-1-deoxyribulose 5-phosphate => H2O + CO2 + Indoleglycerol phosphate
Tryptophan synthase alpha chain (EC 4.2.1.20)
  genes: Thecc1EG004218t1
  Indoleglycerol phosphate <=> Glyceraldehyde3-phosphate + indol
Tryptophan synthase beta chain (EC 4.2.1.20)
  genes: Thecc1EG030179t1, Thecc1EG030977t1
  L-Serine + indol => H2O + L-Tryptophan

Class: Amino acids

MetaCyc pathways covered: L-tryptophan biosynthesis